Organism: Penicillium ucsense. Proteins placed by automatic annotation (unreviewed entries).

Sub-pathway: (R)-lactate from methylglyoxal
Step 1 of 2: lactoylglutathione lyase (EC 4.4.1.5). Genes: PECM_005543 (A0A8J8WD05)
  (R)-S-lactoylglutathione = methylglyoxal + glutathione [RHEA:19069]
Step 2 of 2: hydroxyacylglutathione hydrolase (EC 3.1.2.6). Genes: PECM_007699 (A0A8J8VZZ1)
  an S-(2-hydroxyacyl)glutathione + H2O = a 2-hydroxy carboxylate + glutathione + H(+) [RHEA:21864]

Pathway: methylglyoxal degradation (secondary metabolite metabolism) in Penicillium ucsense.
